MapMan bin: DNA damage response > base excision repair (BER) > apurinic/apyrimidinic (AP) endonuclease activities > AP-endonuclease (ARP)
Species: Malus domestica
Database: MapMan bin assignment (PLAZA 5.0)
Identifier: 14.5.10.3
Parent bin: DNA damage response > base excision repair (BER) > apurinic/apyrimidinic (AP) endonuclease activities

Genes assigned to this bin (1):
- MD12G1086000
